Cell division > cell cycle organisation
Oryza sativa Japonica Group, MapMan bin assignment (MapMan store resource 541)

Identifier: 13.2
Parent bin: Cell division
Child terms with annotated genes: Cell division > cell cycle organisation > cell cycle control (97); Cell division > cell cycle organisation > chromatin condensation (8); Cell division > cell cycle organisation > chromosome segregation (21); Cell division > cell cycle organisation > metaphase to anaphase transition (20); Cell division > cell cycle organisation > sister chromatid separation (38); Cell division > cell cycle organisation > cell cycle arrest (1)

Cell division > cell cycle organisation > cell cycle control (97):
- LOC_Os02g08000
- LOC4325385 (ribosomal RNA-processing protein 12)
- LOC4333455 (cyclin-D5-1-like)
- LOC4326914 (cyclin-B1-3-like)
- LOC4348872 (cyclin-dependent kinase inhibitor 4-like)
- LOC4352668 (cyclin-D5-2-like)
- LOC4349405 (cyclin-P4-1-like)
- LOC4352280 (cyclin-A2-1-like)
- LOC4346394 (cyclin-D3-2-like)
- LOC4339185 (cyclin-B1-5)
- LOC9267410 (protein tesmin/TSO1-like CXC 6)
- LOC107278723 (uncharacterized LOC107278723)
- LOC9271521 (cyclin-J18-like)
- LOC4340934 (cyclin-dependent kinase F-1-like)
- LOC4352719 (F-box/LRR-repeat protein 17)
- LOC4335012 (uncharacterized LOC4335012)
- LOC4334040 (cyclin-H1-1-like)
- LOC4346937 (cyclin-D2-1-like)
- LOC4332116 (cyclin-SDS-like)
- LOC4336556 (cyclin-P4-1-like)
- LOC9266406 (transcription factor E2FC)
- LOC4329577 (transcription factor E2FB)
- LOC4350915 (cyclin-dependent kinase inhibitor 3-like)
- LOC4338689 (cyclin-dependent kinase D-1-like)
- LOC4342121 (cyclin-B2-2-like)
- LOC4345844 (cyclin-D4-2-like)
- LOC9271995 (cyclin-P1-1)
- LOC4331985 (cyclin-D5-3-like)
- LOC_Os08g41980
- LOC4351349 (uncharacterized LOC4351349)
- LOC4331341 (cyclin-dependent kinase A-1-like)
- LOC4324288 (cyclin-A1-1-like)
- LOC4347778 (putative GPI-anchored protein pfl2)
- LOC107275632 (cyclin-dependent kinase inhibitor 2-like)
- LOC4328150 (cyclin-P4-1-like)
- LOC4349519 (cyclin-dependent kinase E-1-like)
- LOC4347313 (cyclin-D4-1-like)
- LOC4328224 (wee1-like protein kinase)
- LOC107276447 (putative cyclin-D7-1)
- LOC4327019 (protein tesmin/TSO1-like CXC 5)
- LOC4326378 (regulator of telomere elongation helicase 1 homolog)
- LOC4329899 (cyclin-dependent kinase G-1-like)
- LOC9272445 (cyclin-D1-2)
- LOC9272663 (cyclin-C1-1-like)
- LOC4352576 (uncharacterized LOC4352576)
- LOC4331332 (cyclin-dependent protein kinase inhibitor EL2-like)
- LOC4349289 (cyclin-dependent protein kinase inhibitor SMR1-like)
- LOC4328135 (cyclin-dependent kinase A-2-like)
- LOC_Os03g43390
- LOC9272548 (protein ALWAYS EARLY 3)
- LOC4343569 (cyclin-D6-1-like)
- LOC4328207 (cyclin-T1-1)
- LOC4324285 (cyclin-A1-2)
- LOC4336670 (cyclin-B2-1-like)
- LOC4340499 (cyclin-D3-1-like)
- LOC4333422 (cyclin-A3-1)
- LOC4338177 (cyclin-A1-4-like)
- LOC4346016 (cyclin-dependent kinase B2-1-like)
- LOC4338674 (cyclin-dependent kinase C-1-like)
- LOC4338711 (cyclin-P3-1-like)
- LOC4325450 (cyclin-L1-1-like)
- LOC4327312 (protein ALWAYS EARLY 3)
- LOC4328193 (cyclin-dependent protein kinase inhibitor SMR6)
- LOC4330816 (cyclin-dependent kinase inhibitor 1-like)
- LOC107278120 (uncharacterized LOC107278120)
- LOC4351555 (transcription factor E2FA)
- LOC4331648 (transcription factor-like protein DPB)
- LOC4335808 (transcription factor E2FA)
- LOC4336224 (cyclin-dependent kinase G-2-like)
- LOC4350648 (retinoblastoma-related protein 2-like)
- LOC4352229 (cyclin-T1-4-like)
- LOC4327547 (cyclin-B1-1-like)
- LOC4352642 (cyclin-A3-2-like)
- LOC4341735 (uncharacterized LOC4341735)
- LOC9268829 (cyclin-A1-3-like)
- LOC4345404 (protein tesmin/TSO1-like CXC 5)
- LOC112938241 (putative cyclin-D2-3)
- LOC_Os12g13570
- LOC4331415 (cyclin-dependent kinase A-1-like)
- LOC4331610 (cyclin-dependent kinases regulatory subunit 1-like)
- LOC9268645 (cyclin-dependent kinase C-3)
- LOC4349625 (uncharacterized LOC4349625)
- LOC9270895 (cyclin-dependent protein kinase inhibitor SMR4)
- LOC4346035 (predicted GPI-anchored protein 58)
- LOC9271619 (cyclin-D1-1)
- LOC4336603 (cyclin-P2-1-like)
- LOC4330172 (cyclin-P4-1-like)
- LOC9269568 (cyclin-dependent kinase B1-1-like)
- LOC4325274 (transcription factor-like protein DPB)
- LOC_Os01g37740
- LOC4331554 (cyclin-dependent kinase inhibitor 5-like)
- LOC4331348 (protein IN CHLOROPLAST ATPASE BIOGENESIS, chloroplastic)
- LOC4346176 (retinoblastoma-related protein 1-like)
- LOC4329229 (cyclin-T1-2-like)
- LOC_Os03g25530
- LOC4343936 (cyclin-D2-2-like)
- LOC4334610 (cyclin-dependent protein kinase inhibitor SMR4)

Cell division > cell cycle organisation > chromatin condensation (8):
LOC4325020, LOC4327806, LOC4343387, LOC4344170, LOC4352458, LOC9267154, LOC9269856, LOC9270983

Cell division > cell cycle organisation > chromosome segregation (21):
LOC4334220, LOC4344736, LOC9271299, LOC_Os03g32140, LOC4326684, LOC4335539, LOC4345906, LOC4335959, LOC4335540, LOC_Os05g06280, LOC4334622, LOC4326399, LOC4339159, LOC4347367, LOC107277991, LOC4345185, LOC4330004, LOC4345797, LOC_Os01g37030, LOC4333309, LOC4326608

Cell division > cell cycle organisation > metaphase to anaphase transition (20):
LOC4325174, LOC4326397, LOC4330199, LOC4330430, LOC4330674, LOC4330947, LOC4331448, LOC4332583, LOC4336133, LOC4336204, LOC4336870, LOC4337822, LOC4339716, LOC4340638, LOC4341553, LOC4346480, LOC4352845, LOC9272104, LOC9272490, LOC_Os03g13370

Cell division > cell cycle organisation > sister chromatid separation (38):
LOC4324928, LOC4325085, LOC4325108, LOC4328210, LOC4328427, LOC4328593, LOC4329966, LOC4330866, LOC4332326, LOC4333230, LOC4333706, LOC4333851, LOC4335488, LOC4335536, LOC4336215, LOC4336225, LOC4336297, LOC4336311, LOC4338016, LOC4338615, LOC4339720, LOC4340007, LOC4341802, LOC4342227, LOC4343342,
LOC4345123, LOC4348802, LOC4349005, LOC4349401, LOC4349659, LOC4351380, LOC4352932, LOC9266998, LOC9267070, LOC9268318, LOC9269307, LOC_Os02g04050, LOC_Os10g07420

Cell division > cell cycle organisation > cell cycle arrest (1):
LOC4329852
